Tetrahydrofolate interconversion in Massiliimalia timonensis

Class: One-carbon metabolism. Proteins placed by automatic annotation (unreviewed entries).

Member: glycine hydroxymethyltransferase (EC 2.1.2.1). Genes: glyA (H8702_05950, A0A8J6PEH4)
  (6R)-5,10-methylene-5,6,7,8-tetrahydrofolate + glycine + H2O = (6S)-5,6,7,8-tetrahydrofolate + L-serine [RHEA:15481]
Member: methylenetetrahydrofolate reductase (NADH) (EC 1.5.1.54); methylenetetrahydrofolate reductase [NAD(P)H] (EC 1.5.1.20). Genes: metF (H8702_01250, A0A8J6TYE9)
  (6S)-5-methyl-5,6,7,8-tetrahydrofolate + NAD(+) = (6R)-5,10-methylene-5,6,7,8-tetrahydrofolate + NADH + H(+) [RHEA:19821]
Member: formate--tetrahydrofolate ligase (EC 6.3.4.3). Genes: fhs (H8702_12075, A0A8J6PF99)
  (6S)-5,6,7,8-tetrahydrofolate + formate + ATP = (6R)-10-formyltetrahydrofolate + ADP + phosphate [RHEA:20221]
Member: methenyltetrahydrofolate cyclohydrolase (EC 3.5.4.9); methylenetetrahydrofolate dehydrogenase (NADP(+)) (EC 1.5.1.5). Genes: folD (H8702_03925, A0A8J6TU13)
  (6R)-5,10-methenyltetrahydrofolate + H2O = (6R)-10-formyltetrahydrofolate + H(+) [RHEA:23700]
  (6R)-5,10-methylene-5,6,7,8-tetrahydrofolate + NADP(+) = (6R)-5,10-methenyltetrahydrofolate + NADPH [RHEA:22812]
